MapMan bin: Protein modification > phosphorylation > protein tyrosine phosphatase (PTP) superfamily > classical PTP phosphatase
Species: Digitaria exilis
Database: MapMan bin assignment (PLAZA 5.0)
Identifier: 18.4.24.1
Parent bin: Protein modification > phosphorylation > protein tyrosine phosphatase (PTP) superfamily

Genes assigned to this bin (6):
- Dexi8A01G0005390
- Dexi8B01G0004500
- Dexi8B01G0004480
- Dexi8A01G0005400
- Dexi8A01G0005410
- Dexi8B01G0004490
